Organism: Brassica oleracea
Source: MapMan bin assignment (PLAZA 5.0)

Genes assigned to this bin (2):
- BolC2t07482H
- BolC3t13904H

MapMan bin: Vesicle trafficking > ER export trafficking > vesicle tethering > TRAPP-I tethering complex > component TRAPPC5/TRS31
Identifier: 22.1.3.1.5
Parent bin: Vesicle trafficking > ER export trafficking > vesicle tethering > TRAPP-I tethering complex
